Heme O biosynthesis in Alkalihalobacillus trypoxylicola

Class: Porphyrin-containing compound metabolism. Proteins placed by automatic annotation (unreviewed entries).

Sub-pathway: heme O from protoheme
Step 1 of 1: heme o synthase (EC 2.5.1.141). Genes: ctaB (AZF04_02410, A0A162FBE9)
  heme b + (2E,6E)-farnesyl diphosphate + H2O = Fe(II)-heme o + diphosphate [RHEA:28070]
